Regulon: LOC104228014 targets
Species: Nicotiana sylvestris
Database: PlantRegMap

Genes with the motif in their promoter (1513):
LOC104210634, LOC104238299, LOC104215247, LOC104231083, LOC104229109, LOC104232993, LOC104249888, LOC104245109, LOC104224652, LOC104243714, LOC104236018, LOC104240720, LOC104237497, LOC104224195, LOC104241965, LOC104236757, LOC104229535, LOC104216209, LOC104237315, LOC104219357, LOC104212447, LOC104229333, LOC104217741, LOC104241710, LOC104222608,
LOC104214055, LOC104241010, LOC104242011, LOC104217870, LOC104213413, LOC104245768, LOC104231065, LOC104232014, LOC104224756, LOC104241733, LOC104219982, LOC104226202, LOC104229500, LOC104244160, LOC104221745, LOC104219181, LOC104225662, LOC104213126, LOC104229955, LOC104215869, LOC104223086, LOC104228974, LOC104235514, LOC104216531, LOC104233640,
LOC104212223, LOC104230679, LOC104247459, LOC104226287, LOC104225324, LOC104217876, LOC104225964, LOC104222622, LOC104244576, LOC104224576, LOC104236710, LOC104244110, LOC104221224, LOC104236954, LOC104236334, LOC104227178, LOC104210053, LOC104213795, LOC104236414, LOC104213107, LOC104240427, LOC104226605, LOC104210387, LOC104222070, LOC104239157,
LOC104232667, LOC104227936, LOC104225612, LOC104250051, LOC104248266, LOC104213246, LOC104245565, LOC104221403, LOC104249470, LOC104217828, LOC104239020, LOC104222524, TRNAA-UGC, LOC104245851, LOC104225689, LOC104214679, LOC104234470, LOC104241956, LOC104222633, LOC104223844, LOC104248018, LOC104215998, LOC104247252, LOC104238323, LOC104219332,
LOC104210070, LOC104240493, LOC104233443, LOC104218945, LOC104244223, LOC104230962, LOC104247669, LOC104223387, LOC104218754, LOC104219349, LOC104214400, LOC104246451, LOC104224103, LOC104232510, LOC104224121, LOC104214474, LOC104243771, LOC104213366, LOC104219588, LOC104233160, LOC104238853, LOC104233944, LOC104245758, LOC104234579, LOC104225317,
LOC104221752, LOC104231835, LOC104235563, LOC104214894, LOC104234480, LOC104226902, LOC104231408, LOC104239153, LOC104232054, LOC104236423, LOC104248643, LOC104247971, LOC104242310, LOC104229607, LOC104225224, LOC104216347, LOC104236138, LOC104210404, LOC104237768, LOC104229124, LOC104222202, LOC104223638, LOC104216828, LOC104219749, LOC104246138,
LOC104243177, LOC104224021, LOC104241931, LOC104230748, LOC104236908, LOC104230259, LOC104234837, LOC104223481, LOC104240682, LOC104247981, LOC104234076, LOC104218411, LOC104214620, LOC104229355, LOC104249024, LOC104232669, LOC104220877, LOC104217166, LOC104230882, LOC104234256, LOC104218417, LOC104248441, LOC104243680, LOC104213330, LOC104215713,
LOC104235909, LOC104223036, LOC104211361, LOC104220951, LOC104234028, LOC104227770, LOC104220587, LOC104215708, LOC104244227, LOC104240896, LOC104232522, LOC104217686, LOC104241967, psbT, LOC104225451, LOC104226428, LOC104233080, LOC104218221, LOC104234999, LOC104218533, LOC104233563, LOC104221119, LOC104219282, LOC104242527, LOC104230341,
LOC104212264, LOC104236914, LOC104247645, LOC104224597, LOC104225608, LOC104225461, LOC104216195, LOC104228658, LOC104224125, LOC104222592, LOC104219921, LOC104217879, LOC104246062, LOC104246300, LOC104218623, LOC104238726, psbH, LOC104219013, LOC104248371, LOC104216780, LOC104236700, LOC104220971, LOC104242654, LOC104211554, LOC104228647,
LOC104243538, LOC104215537, LOC104237446, LOC104230537, LOC104218524, LOC104226758, LOC104232657, LOC104240904, LOC104234569, LOC104248326, LOC104236372, LOC104242514, LOC104235613, LOC104232424, LOC104242561, LOC104242402, LOC104211498, LOC104224856, LOC104213092, LOC104226730, LOC104249963, LOC104232312, LOC104241516, LOC104210978, LOC104214658,
LOC104225316, LOC104237676, LOC104215656, LOC104211076, LOC104246475, LOC104215009, LOC104240595, LOC104241947, LOC104232539, LOC104239197, LOC104226210, LOC104223465, LOC104235132, LOC104239016, LOC104249183, LOC104211962, LOC104221481, LOC104216510, LOC104227391, LOC104221938, LOC104218924, LOC104241358, LOC104224136, LOC104226670, LOC104232844,
LOC104242526, LOC104248694, LOC104249285, LOC104246250, LOC104248965, LOC104211885, LOC104240070, LOC104248680, LOC104220801, LOC104224023, LOC104225397, LOC104247086, LOC104242354, LOC104232864, LOC104225137, LOC104235987, LOC104212421, LOC104222543, LOC104235263, LOC104217579, LOC104236465, LOC104230808, LOC104217786, LOC104233562, LOC104226082,
LOC104210478, LOC104242469, LOC104222177, LOC104225722, LOC104220691, LOC104237116, LOC104227922, LOC104227114, LOC104236176, LOC104214146, LOC104225918, LOC104221250, LOC104226366, LOC104249679, LOC104210740, LOC104221415, LOC104220444, LOC104239853, LOC104245622, LOC104229768, LOC104231448, LOC104227288, LOC104220438, LOC104248597, LOC104218690,
LOC104213437, LOC104243045, LOC104246266, LOC104226786, LOC104243861, LOC104212947, LOC104223152, LOC104223575, LOC104244994, LOC104217093, LOC104220920, LOC104222687, LOC104227453, rpl16, LOC104219888, LOC104226192, LOC104215903, LOC104221331, LOC104228325, LOC104229237, LOC104238954, LOC104233657, LOC104232658, LOC104235701, LOC104231242,
LOC104233407, LOC104215983, LOC104231411, LOC104213852, LOC104232688, LOC104211975, LOC104250041, LOC104217171, LOC104238641, LOC104217533, LOC104210649, LOC104240144, LOC104230401, LOC104211923, LOC104236043, LOC104217993, LOC104213523, LOC104228345, LOC104215260, LOC104233023, LOC104243026, LOC104223330, LOC104243333, LOC104228184, LOC104245417,
LOC104247945, LOC104240338, LOC104245331, LOC104224015, LOC104234625, LOC104215245, LOC104220213, LOC104224357, TRNAT-UGU, LOC104228470, LOC104233527, LOC104245230, LOC104234483, LOC104234454, LOC104213643, LOC104211594, LOC104239095, LOC104216203, LOC104229908, LOC104216707, LOC104242757, LOC104231094, LOC104230705, LOC104235278, LOC104219584,
LOC104232204, LOC104247046, LOC104243718, LOC104227716, LOC104239361, LOC104213953, LOC104236484, LOC104243383, LOC104238133, LOC104240764, LOC104244028, LOC104243518, LOC104217797, LOC104222422, LOC104218740, TRNAQ-CUG, LOC104217296, LOC104227839, LOC104238022, LOC104224658, LOC104229690, LOC104242010, LOC104236166, LOC104210316, LOC104239708,
TRNAY-GUA, LOC104233992, LOC104223135, LOC104215826, LOC104211577, LOC104240929, LOC104223709, LOC104222300, TRNAK-CUU, LOC104244312, LOC104238666, LOC104229101, LOC104228240, LOC104225446, LOC104230312, LOC104210291, LOC104230116, LOC104210290, LOC104240008, LOC104232458, LOC104210071, LOC104248955, LOC104224041, LOC104238284, LOC104215964,
LOC104244462, LOC104224000, LOC104221135, LOC104219966, LOC104242616, LOC104219877, LOC104221417, LOC104247075, LOC104240954, LOC104222278, LOC104227528, LOC104212878, LOC104242823, LOC104243235, LOC104231926, LOC104225536, LOC104246363, LOC104221860, LOC104231145, LOC104245361, LOC104220679, LOC104247844, LOC104224287, LOC104220822, LOC104227873,
LOC104214266, LOC104218800, LOC104232050, LOC104222384, LOC104246445, LOC104213877, LOC104224368, LOC104228592, LOC104245210, LOC104232946, LOC104222560, LOC104237517, LOC104237385, LOC104219109, LOC104217807, LOC104227652, LOC104246754, LOC104239395, LOC104225191, LOC104245849, LOC104239681, LOC104243392, LOC104239584, LOC104248440, LOC104214364,
LOC104214724, LOC104241406, LOC104214147, LOC104232380, LOC104241017, LOC104246817, LOC104246108, LOC104230646, LOC104210353, LOC104218844, LOC104249998, LOC104247944, LOC104219078, LOC104246022, LOC104223034, LOC104228629, TRNAL-UAG, LOC104245280, LOC104248871, LOC104227340, LOC104237296, LOC104249477, LOC104233087, LOC104215685, LOC104216877,
TRNAD-GUC, LOC104214621, LOC104212923, LOC104217269, LOC104222243, LOC104224403, LOC104232420, LOC104236413, LOC104222840, LOC104218772, LOC104221737, LOC104230209, LOC104245095, LOC104239497, LOC104245266, LOC104228923, LOC104238208, LOC104237982, LOC104215769, LOC104248323, LOC104235881, LOC104247475, LOC104245644, LOC104243959, LOC104247053,
LOC104235341, LOC104238108, LOC104248333, LOC104232722, LOC104243126, LOC104233324, LOC104226927, LOC104250039, LOC104242389, LOC104219785, LOC104211219, LOC104231416, LOC104215962, LOC104243206, LOC104240620, LOC104238359, LOC104244410, LOC104211252, LOC104229068, LOC104228319, LOC104224392, LOC104235009, LOC104218177, LOC104210912, LOC104219056,
LOC104246175, LOC104240333, LOC104231032, LOC104233408, LOC104216213, LOC104221270, LOC104228489, LOC104237705, LOC104246195, LOC104230020, LOC104224559, LOC104227800, LOC104211117, LOC104210032, LOC104217619, LOC104248856, LOC104214277, LOC104224141, LOC104216785, LOC104218514, LOC104242831, LOC104244369, LOC104248973, LOC104247033, LOC104248666,
LOC104230340, LOC104247210, LOC104240515, LOC104230325, LOC104243099, LOC104243454, LOC104240404, LOC104219730, LOC104239496, LOC104226693, LOC104213525, LOC104215779, LOC104213400, LOC104244509, LOC104211428, LOC104245812, LOC104222066, LOC104227348, LOC104238228, LOC104223312, LOC104236541, LOC104219583, LOC104223104, LOC104233983, LOC104223278,
LOC104246622, LOC104225856, LOC104221920, LOC104222905, LOC104218916, LOC104236863, LOC104245547, LOC104236177, LOC104249923, LOC104224026, TRNAG-GCC, LOC104220222, LOC104238713, LOC104215317, LOC104233815, LOC104225014, LOC104225321, LOC104220361, LOC104242855, LOC104242363, LOC104210342, LOC104246555, LOC104224417, LOC104248574, LOC104249927,
LOC104223546, LOC104231509, LOC104218781, LOC104222876, LOC104237213, LOC104249597, LOC104246160, LOC104227695, LOC104248926, LOC104216680, LOC104238120, LOC104246194, LOC104237512, LOC104218044, LOC104246958, LOC104247101, LOC104213600, LOC104228320, LOC104232280, TRNAT-AGU, LOC104248479, LOC104242564, LOC104223507, LOC104232628, LOC104235439,
LOC104243440, LOC104247346, LOC104233225, LOC104240762, LOC104223060, LOC104217972, LOC104231612, LOC104230860, LOC104214249, LOC104217385, LOC104243254, LOC104220692, LOC104241058, LOC104246566, LOC104211114, LOC104247886, LOC104221529, LOC104218888, LOC104248514, LOC104238631, LOC104229827, LOC104213770, LOC104224424, LOC104232168, LOC104211919,
LOC104215927, LOC104222629, LOC104239459, LOC104210314, LOC104224849, LOC104234279, LOC104234531, LOC104232947, LOC104245170, LOC104240585, LOC104236650, LOC104234862, LOC104234285, LOC104245167, LOC104221397, LOC104210061, LOC104228858, LOC104210891, LOC104233074, LOC104244467, LOC104233376, LOC104215334, LOC104210492, LOC104239076, LOC104244100,
LOC104213498, LOC104234085, LOC104217336, LOC104226751, LOC104218306, LOC104240750, LOC104220519, LOC104214901, LOC104218223, LOC104234595, LOC104217992, LOC104244239, LOC104235044, LOC104222781, LOC104226213, LOC104240816, LOC104217258, LOC104242993, LOC104216170, LOC104214888, LOC104226622, LOC104228376, LOC104231605, LOC104237154, LOC104212998,
LOC104228821, LOC104217918, LOC104229966, LOC104239765, LOC104243958, LOC104226614, LOC104234968, LOC104213706, LOC104228852, LOC104234367, LOC104233545, LOC104212026, LOC104222686, LOC104223355, LOC104244306, LOC104228258, LOC104213088, LOC104218495, LOC104210038, LOC104211389, LOC104212505, LOC104236795, LOC104238628, LOC104221619, LOC104244076,
LOC104250123, LOC104211120, LOC104246778, LOC104241913, LOC104216811, LOC104225119, LOC104235500, LOC104230526, LOC104237723, LOC104247260, LOC104214604, LOC104213024, LOC104243076, LOC104216853, LOC104215095, TRNAN-GUU, LOC104222120, LOC104220609, LOC104216545, LOC104233456, LOC104222360, LOC104225217, LOC104247629, LOC104227274, LOC104249516,
LOC104210086, LOC104219498, LOC104238739, LOC104219551, LOC104225339, LOC104230543, LOC104240831, LOC104229774, LOC104245859, LOC104214816, LOC104234291, LOC104222789, LOC104229660, LOC104242605, LOC104237664, LOC104214197, LOC104226986, LOC104227934, LOC104228889, LOC104220518, LOC104215845, LOC104249158, LOC104217975, LOC104248510, LOC104225264,
LOC104229720, LOC104243826, LOC104222815, LOC104219783, LOC104210470, LOC104226668, LOC104230338, LOC104235237, LOC104236913, LOC104223363, LOC104222285, LOC104227999, LOC104244851, LOC104240296, LOC104224985, LOC104242409, LOC104222808, LOC104236694, LOC104240871, LOC104210530, LOC104237942, LOC104230986, LOC104214060, LOC104233490, LOC104226871,
LOC104212028, LOC104210583, LOC104233719, LOC104233130, LOC104222346, LOC104218413, LOC104249857, LOC104228628, LOC104230698, TRNAP-AGG, LOC104245471, LOC104230889, LOC104232689, LOC104220178, LOC104223982, LOC104216206, LOC104212486, LOC104213355, LOC104227679, LOC104212972, LOC104234717, LOC104227521, LOC104219412, LOC104237085, LOC104228471,
LOC104242627, LOC104247993, LOC104230796, LOC104239194, LOC104246171, LOC104220081, LOC104226142, LOC104228149, LOC104219288, LOC104249443, LOC104249855, LOC104249825, LOC104226167, LOC104217560, LOC104240768, LOC104211798, LOC104234936, LOC104226949, LOC104243019, LOC104224646, LOC104218272, LOC104231822, LOC104219886, LOC104228952, TRNAF-GAA,
LOC104228544, LOC104233702, LOC104215931, LOC104235944, LOC104235249, LOC104218124, LOC104234411, LOC104223542, LOC104223012, LOC104240256, LOC104246673, LOC104213887, LOC104246695, LOC104217916, LOC104248978, LOC104245427, LOC104239206, LOC104236162, LOC104238047, LOC104234754, LOC104248711, LOC104245810, LOC104226862, LOC104231783, LOC104218048,
LOC104231555, LOC104240784, LOC104241183, LOC104230906, LOC104246715, LOC104222519, LOC104222757, LOC104235448, LOC104223837, LOC104216029, LOC104227765, LOC104226632, LOC104220770, LOC104230290, LOC104247361, LOC104232035, LOC104213592, LOC104249653, LOC104232997, LOC104242978, LOC104221649, LOC104232933, LOC104217525, LOC104230749, LOC104235037,
LOC104242099, LOC104239090, LOC104210636, LOC104237217, LOC104222254, LOC104249530, LOC104246466, LOC104249666, LOC104218556, LOC104210196, LOC104236234, LOC104230667, LOC104211359, LOC104249430, LOC104216802, LOC104235256, LOC104230216, LOC104243393, LOC104238041, LOC104213323, LOC104239579, LOC104219555, LOC104225796, LOC104237086, LOC104248708,
LOC104238188, LOC104217398, LOC104246242, LOC104220553, LOC104244086, LOC104249413, LOC104239013, LOC104238012, LOC104227487, LOC104219917, LOC104222053, LOC104234266, LOC104237371, LOC104242854, LOC104212424, LOC104235402, LOC104226288, LOC104236263, LOC104223474, LOC104224794, LOC104239297, LOC104242263, LOC104247706, LOC104240514, LOC104234292,
LOC104231884, LOC104215219, LOC104234825, LOC104247524, LOC104233358, LOC104239858, LOC104234636, LOC104229907, LOC104225072, LOC104222682, LOC104245484, LOC104238460, LOC104215506, LOC104211381, LOC104247987, LOC104216671, LOC104234508, LOC104239337, LOC104233582, LOC104226623, LOC104232027, LOC104215959, LOC104210016, LOC104241711, LOC104247740,
LOC104234649, LOC104217868, LOC104245024, LOC104232089, LOC104243053, LOC104248138, LOC104232982, LOC104238163, LOC104213073, LOC104224747, LOC104246460, LOC104232334, LOC104247156, LOC104232133, LOC104250085, LOC104242502, LOC104229363, LOC104224416, LOC104243982, LOC104233444, LOC104223780, LOC104242714, LOC104218999, LOC104248276, LOC104239736,
LOC104246609, LOC104238557, LOC104248082, LOC104242322, LOC104227757, LOC104240748, LOC104236742, LOC104242439, LOC104248484, LOC104247438, LOC104245203, LOC104220045, LOC104249893, LOC104245463, LOC104218019, LOC104243308, LOC104211476, LOC104240573, LOC104233688, LOC104210731, LOC104221174, LOC104228878, LOC104213168, LOC104230246, LOC104216315,
LOC104234668, LOC104231610, LOC104246724, LOC104238674, LOC104212077, LOC104217379, LOC104245968, LOC104240124, LOC104233112, LOC104232531, LOC104239955, LOC104223665, LOC104216509, LOC104223008, LOC104232320, LOC104229705, LOC104221533, LOC104242366, LOC104236426, LOC104230410, LOC104217621, LOC104246137, LOC104245332, LOC104248264, LOC104234932,
LOC104228598, LOC104213980, LOC104231981, LOC104240392, LOC104249816, LOC104216952, LOC104218311, LOC104224586, LOC104236549, LOC104234981, LOC104228818, LOC104236891, LOC104215010, LOC104248660, LOC104217366, LOC104220703, LOC104247615, LOC104222252, LOC104227261, LOC104230492, LOC104217598, LOC104221963, LOC104226471, LOC104237905, LOC104214332,
LOC104237270, LOC104244932, LOC104232859, LOC104224393, LOC104211605, LOC104223559, LOC104244799, TRNAR-UCG, LOC104225512, LOC104210197, LOC104242805, LOC104226485, LOC104238458, LOC104239117, LOC104210308, LOC104241431, LOC104210722, LOC104227108, LOC104225998, LOC104241889, LOC104245769, LOC104224659, LOC104231763, LOC104226739, LOC104236202,
LOC104242183, LOC104216798, LOC104244459, LOC104222680, LOC104240838, LOC104230358, LOC104224299, LOC104224152, LOC104245927, LOC104231622, LOC104221989, LOC104238712, LOC104241870, LOC104219246, LOC104239115, LOC104243889, LOC104210026, LOC104238675, LOC104243156, LOC104219287, LOC104223651, LOC104211815, LOC104231087, LOC104231243, LOC104213468,
LOC104223115, LOC104216344, LOC104213826, LOC104233779, LOC104242642, LOC104214957, LOC104234548, LOC104249799, LOC104232634, LOC104247957, LOC104239756, LOC104228827, LOC104224607, LOC104218821, LOC104244005, LOC104222125, LOC104218853, LOC104223753, LOC104247730, LOC104244267, LOC104223509, LOC104247154, LOC104222084, LOC104226053, LOC104242816,
LOC104232136, LOC104249382, LOC104243871, LOC104244426, LOC104234632, LOC104245999, LOC104231250, LOC104212587, LOC104216191, LOC104229788, LOC104221437, LOC104248547, LOC104212971, LOC104227468, LOC104236035, LOC104231361, LOC104215210, LOC104226615, LOC104214090, LOC104225674, LOC104237308, LOC104221188, LOC104231207, LOC104225979, LOC104248449,
LOC104236985, LOC104226432, LOC104227588, LOC104240833, LOC104215159, LOC104239947, LOC104229590, LOC104219039, LOC104213512, LOC104240733, LOC104231889, LOC104221579, LOC104248136, LOC104243832, LOC104210441, LOC104239818, LOC104236961, LOC104239342, LOC104242018, LOC104236626, LOC104235920, LOC104225901, LOC104225256, LOC104246834, LOC104222708,
LOC104212052, LOC104240458, LOC104240852, LOC104214538, LOC104219137, LOC104211808, LOC104215420, LOC104238351, LOC104214444, LOC104238128, LOC104215669, LOC104230987, LOC104238072, LOC104238006, LOC104240614, LOC104234410, LOC104217145, LOC104230115, LOC104224203, LOC104237214, LOC104220720, LOC104231715, LOC104217766, LOC104247398, LOC104226242,
LOC104211055, LOC104210132, LOC104240295, LOC104219047, LOC104233610, LOC104222277, LOC104237168, LOC104239549, LOC104220902, LOC104247758, LOC104233998, LOC104240268, LOC104214182, LOC104232443, LOC104249135, LOC104213113, LOC104250176, LOC104233814, LOC104249832, LOC104216931, LOC104244282, LOC104236562, LOC104225458, LOC104210483, LOC104230189,
LOC104248609, LOC104236209, LOC104238267, LOC104238138, LOC104210870, LOC104242374, LOC104241372, LOC104212521, LOC104223109, LOC104213619, LOC104220453, LOC104240436, LOC104211571, LOC104211479, LOC104227976, LOC104212331, LOC104240891, LOC104221028, LOC104211819, LOC104242924, LOC104228052, LOC104211546, LOC104238444, LOC104217516, LOC104225890,
LOC104222201, LOC104247440, LOC104242312, LOC104224988, LOC104225318, LOC104246743, LOC104228014, LOC104220324, LOC104219184, LOC104227151, LOC104234658, LOC104226991, LOC104212280, LOC104226672, LOC104234634, LOC104242547, LOC104242929, LOC104217938, LOC104223260, LOC104217832, LOC104226470, LOC104247888, LOC104231789, LOC104228150, LOC104221291,
LOC104216726, LOC104230846, LOC104225787, TRNAE-CUC, LOC104220541, LOC104244145, LOC104247881, LOC104212808, LOC104229020, LOC104229288, LOC104246883, LOC104235744, LOC104216116, LOC104242206, LOC104217373, LOC104219448, LOC104220671, LOC104236675, LOC104242353, LOC104213885, LOC104214749, LOC104234091, LOC104247939, LOC104227631, LOC104232505,
LOC104242346, LOC104229822, LOC104230750, TRNAQ-UUG, LOC104233900, LOC104234751, LOC104233924, LOC104234520, LOC104247926, LOC104228582, LOC104228155, LOC104236870, LOC104229450, LOC104211527, LOC104248320, LOC104234253, LOC104218692, LOC104215358, LOC104244547, LOC104242055, LOC104212620, LOC104227138, LOC104236204, LOC104247950, LOC104247380,
LOC104241174, LOC104222219, LOC104233877, LOC104219331, LOC104245041, LOC104216229, LOC104243343, LOC104234499, LOC104245198, LOC104215852, LOC104232335, LOC104224084, TRNAK-UUU, LOC104220292, LOC104234130, LOC104238836, LOC104235253, LOC104246878, LOC104243020, LOC104243079, LOC104235640, LOC104224503, LOC104242470, LOC104231429, LOC104239319,
LOC104212457, LOC104232212, LOC104215642, LOC104229550, LOC104213683, LOC104225503, LOC104235490, LOC104227913, LOC104230917, LOC104223084, LOC104219391, LOC104212873, LOC104237301, LOC104248587, LOC104229347, LOC104249687, LOC104232430, LOC104233147, LOC104229244, LOC104234308, LOC104229835, LOC104240322, LOC104212661, LOC104211164, LOC104237237,
LOC104230912, LOC104215096, LOC104216330, LOC104220408, LOC104235221, LOC104230364, LOC104211005, LOC104212678, LOC104235641, LOC104238799, LOC104239264, LOC104236648, LOC104242091, LOC104212236, LOC104221153, LOC104236453, LOC104222383, LOC104223297, LOC104238585, LOC104246380, LOC104220834, LOC104236788, LOC104249270, LOC104244945, LOC104237357,
LOC104223324, LOC104214428, LOC104226246, LOC104221263, LOC104219426, LOC104217016, LOC104239690, LOC104243182, TRNAH-GUG, LOC104217610, LOC104235756, LOC104212468, LOC104241635, LOC104222669, LOC104222748, LOC104227096, LOC104220779, LOC104218020, LOC104231011, LOC104213157, LOC104227916, LOC104236677, LOC104217213, LOC104227555, LOC104239002,
LOC104234513, LOC104213753, LOC104220146, LOC104234156, LOC104218393, LOC104244713, LOC104227357, LOC104214916, LOC104232781, LOC104229826, LOC104210983, LOC104245813, LOC104242552
